Protein export - Ornithorhynchus anatinus (platypus)
KEGG pathway oaa03060
Organism: Ornithorhynchus anatinus (platypus) (Eukaryotes > Animals > Mammals > Monotremata)
The steps and any description are KEGG's general ones. This genome's genes are matched to them by orthology.
Class: Genetic Information Processing > Folding, sorting and degradation

Genes:
- OXA1L (100086928): mitochondrial inner membrane protein OXA1L-like [K03217]
- SRP54 (100077656): signal recognition particle 54 kDa protein-like [K03106; EC 3.6.5.4]
- SEC61A1 (100075168): protein transport protein Sec61 subunit alpha isoform 1-like [K10956]
- SEC61A2 (100085428): protein transport protein Sec61 subunit alpha isoform 2-like [K10956]
- SEC61G (100075272): protein transport protein Sec61 subunit gamma-like [K07342]
- SEC62 (100083306): translocation protein SEC62-like [K12275]
- SEC63 (100080660): translocation protein SEC63 homolog [K09540]
- HSPA5 (100681083): 78 kDa glucose-regulated protein-like [K09490; EC 5.6.1.10]
- SRP9 (100076230): signal recognition particle 9 kDa protein-like [K03109]
- SRP14 (100088618): signal recognition particle 14 kDa protein-like [K03104]
- SRP72 (100078112): signal recognition particle 72 kDa protein-like [K03108]
- SRP68 (100082231): signal recognition particle 68kDa [K03107]
- SRP19 (100075538): signal recognition particle 19 kDa protein-like [K03105]
- SRPRB (100092127): signal recognition particle receptor subunit beta-like [K12272]
- 100088787: signal peptidase complex subunit 1-like [K12946; EC 3.4.-.-]
- SPCS2 (100088939): signal peptidase complex subunit 2-like [K12947; EC 3.4.-.-]
- SPCS3 (100087526): signal peptidase complex subunit 3-like [K12948; EC 3.4.-.-]
- SEC11A (100074574): uncharacterized LOC100074574 [K13280; EC 3.4.21.89]
- 100084583: signal peptidase complex catalytic subunit SEC11C-like [K13280; EC 3.4.21.89]
- IMMP1L (100074482): mitochondrial inner membrane protease subunit 1-like [K09647; EC 3.4.21.-]
